One subsystem of 371142.5 (emmamglass/ProbioticsAndWomensHealth), a genome-scale metabolic model of Sphingobacterium daejeonense: 3 reactions and 5 genes.
The model file names no subsystems; reactions are grouped by the subsystem or pathway that their identifiers have in BiGG, VMH, KEGG or MetaCyc, so a group may be only a fragment of its pathway.
The model names genes by KEGG entries, such as sdj:NCTC13534_04378. These are probably homologs, not this organism's own genes.

reaction | equation | compartment | EC | gene rule | PMID
UDP-N-acetylmuramate:L-alanine ligase (ADP-forming) | ATP + L-Alanine + UDP-MurNAc -> UDP-N-acetylmuramoyl-L-alanine + ADP + Phosphate + H+ | cytosol | 6.3.2.8 | sdj:NCTC13534_04378 or tal:Thal_1510 | -
UDP-N-acetylmuramoyl-L-alanine:D-glutamate ligase(ADP-forming) | UDP-N-acetylmuramoyl-L-alanine + ATP + D-Glutamate -> UDP-N-acetylmuramoyl-L-alanyl-D-glutamate + ADP + Phosphate + H+ | cytosol | 6.3.2.9 | smiz:4412673_03096 | -
Glutamate Racemase | L-Glutamate <-> D-Glutamate | cytosol | 5.1.1.3 | smiz:4412673_01147 or sdj:NCTC13534_04214 | -

Subsystem: D-Glutamine and D-glutamate metabolism